L-cysteine biosynthesis in Micromonospora kangleipakensis

Class: Amino-acid biosynthesis. Proteins placed by automatic annotation (unreviewed entries).

Sub-pathway: L-cysteine from L-homocysteine and L-serine
Step 1 of 2: cystathionine beta-synthase (EC 4.2.1.22). Genes: EV384_1739 (A0A4V2GCU2)
  L-homocysteine + L-serine = L,L-cystathionine + H2O [RHEA:10112]
